Organism: Utricularia gibba
Source: MapMan bin assignment (PLAZA 5.0)

Protein factor (1):
unitig_21.g20956

Protein factor (1):
unitig_0.g669

Protein factor (2):
unitig_22.g6331, unitig_61.g26148

Accessory protein activities (9):
unitig_22.g6301, unitig_8.g3073, unitig_26.g9560, unitig_578.g16173, unitig_8.g4854, unitig_62.g23917, unitig_26.g9977, unitig_26.g9576, unitig_27.g25195

MapMan bin: RNA processing > pre-mRNA splicing > U2-type-intron-specific major spliceosome > U1 small nuclear ribonucleoprotein particle (snRNP)
Identifier: 16.2.1.1
Parent bin: RNA processing > pre-mRNA splicing > U2-type-intron-specific major spliceosome
Child terms with annotated genes: RNA processing > pre-mRNA splicing > U2-type-intron-specific major spliceosome > U1 small nuclear ribonucleoprotein particle (snRNP) > protein factor (U1-70K) (1); RNA processing > pre-mRNA splicing > U2-type-intron-specific major spliceosome > U1 small nuclear ribonucleoprotein particle (snRNP) > protein factor (U1A) (1); RNA processing > pre-mRNA splicing > U2-type-intron-specific major spliceosome > U1 small nuclear ribonucleoprotein particle (snRNP) > protein factor (U1C) (2); RNA processing > pre-mRNA splicing > U2-type-intron-specific major spliceosome > U1 small nuclear ribonucleoprotein particle (snRNP) > accessory protein activities (9)
